Pathway: Steroid hormone biosynthesis - Carcharhinus amblyrhynchos (grey reef shark)
KEGG pathway camb00140
Organism: Carcharhinus amblyrhynchos (grey reef shark)
Genes are placed on KEGG's reference pathway by orthology. The organism may not use every step.
Only part of this genome's gene assignments is listed here.
Class: Metabolism > Lipid metabolism

[Reactions]
  2-Hydroxyestrone => 2-Methoxyestrone. 2-Hydroxyestrone + S-Adenosyl-L-methionine <=> 2-Methoxyestrone + S-Adenosyl-L-homocysteine (R04762, EC 2.1.1.6). Catalysed by catechol O-methyltransferase: LOC145338580 (145338580), tomt (145349461), LOC145356048 (145356048).
  2-Hydroxyestradiol => 2-Methoxy-17beta-estradiol. 2-Hydroxyestradiol + S-Adenosyl-L-methionine <=> 2-Methoxy-17beta-estradiol + S-Adenosyl-L-homocysteine (R04764, EC 2.1.1.6). Catalysed by catechol O-methyltransferase: LOC145338580, tomt, LOC145356048.
